# Pyruvate metabolism - Chiloscyllium punctatum (brownbanded bambooshark)
KEGG pathway cpun00620
Organism: Chiloscyllium punctatum (brownbanded bambooshark) (Eukaryotes > Animals > other Vertebrates > Cartilaginous fishes)
Genes are placed on KEGG's reference pathway by orthology. The organism may not use every step.
Class: Metabolism > Carbohydrate metabolism

Pyruvate oxidation, pyruvate => acetyl-CoA (module M00307, complete in this genome)
Step 1: Pyruvate + Thiamin diphosphate => 2-(alpha-Hydroxyethyl)thiamine diphosphate. Pyruvate + Thiamin diphosphate <=> 2-(alpha-Hydroxyethyl)thiamine diphosphate + CO2 (R00014, EC 1.2.4.1). Catalysed by pyruvate dehydrogenase E1 component subunit alpha: pdha1b (140486148); pyruvate dehydrogenase E1 component subunit beta: pdhb (140483801).
Step 2: 2-(alpha-Hydroxyethyl)thiamine diphosphate + Enzyme N6-(lipoyl)lysine <=> [Dihydrolipoyllysine-residue acetyltransferase] S-acetyldihydrolipoyllysine + Thiamin diphosphate (R03270, EC 1.2.4.1). Catalysed by pyruvate dehydrogenase E1 component subunit alpha: pdha1b; pyruvate dehydrogenase E1 component subunit beta: pdhb.
Step 3: [Dihydrolipoyllysine-residue acetyltransferase] S-acetyldihydrolipoyllysine <=> Acetyl-CoA + Enzyme N6-(dihydrolipoyl)lysine. Acetyl-CoA + Enzyme N6-(dihydrolipoyl)lysine <=> CoA + [Dihydrolipoyllysine-residue acetyltransferase] S-acetyldihydrolipoyllysine (R02569, EC 2.3.1.12). Catalysed by pyruvate dehydrogenase E2 component (dihydrolipoyllysine-residue acetyltransferase): dlat (140494159).
Alternative to steps 1-3: Pyruvate => Acetyl-CoA. Pyruvate + CoA + NAD+ <=> Acetyl-CoA + CO2 + NADH + H+ (R00209, EC 1.2.1.104). Catalysed by pyruvate dehydrogenase E1 component subunit alpha: pdha1b; pyruvate dehydrogenase E1 component subunit beta: pdhb; dihydrolipoyl dehydrogenase: dld (140466795); pyruvate dehydrogenase E2 component (dihydrolipoyllysine-residue acetyltransferase): dlat.
Step 4: Enzyme N6-(dihydrolipoyl)lysine <=> Enzyme N6-(lipoyl)lysine. Enzyme N6-(dihydrolipoyl)lysine + NAD+ <=> Enzyme N6-(lipoyl)lysine + NADH + H+ (R07618, EC 1.8.1.4). Catalysed by dihydrolipoyl dehydrogenase: dld.

Further reactions
(S)-Malate <=> Pyruvate + CO2. (S)-Malate + NADP+ <=> Pyruvate + CO2 + NADPH + H+ (R00216, EC 1.1.1.40). Catalysed by malate dehydrogenase (oxaloacetate-decarboxylating)(NADP+): me1 (140460139), 140481485.
Oxaloacetate <=> (S)-Malate. (S)-Malate + NAD+ <=> Oxaloacetate + NADH + H+ (R00342, EC 1.1.1.37). Catalysed by malate dehydrogenase: mdh2 (140491324).
Phosphoenolpyruvate => Pyruvate. ATP + Pyruvate <=> ADP + Phosphoenolpyruvate (R00200, EC 2.7.1.40). Catalysed by pyruvate kinase: pkma (140458454).
Acetyl phosphate => Acetate. Acetyl phosphate + H2O <=> Acetate + Orthophosphate (R00317, EC 3.6.1.7). Catalysed by acylphosphatase: acyp1 (140488161).
Acetate <=> Acetyl adenylate. ATP + Acetate <=> Diphosphate + Acetyl adenylate (R00316, EC 6.2.1.1). Catalysed by acetyl-CoA synthetase: acss2l (140476926).
Acetyl adenylate <=> Acetyl-CoA. Acetyl adenylate + CoA <=> AMP + Acetyl-CoA (R00236, EC 6.2.1.1). Catalysed by acetyl-CoA synthetase: acss2l.
Acetyl-CoA => Acetoacetyl-CoA. 2 Acetyl-CoA <=> CoA + Acetoacetyl-CoA (R00238, EC 2.3.1.9). Catalysed by acetyl-CoA C-acetyltransferase: acat1 (140481377), acat2 (140483127).
(S)-Malate <=> Pyruvate. (S)-Malate + NAD+ <=> Pyruvate + CO2 + NADH + H+ (R00214, EC 1.1.1.38). Catalysed by malate dehydrogenase (oxaloacetate-decarboxylating): me2 (140479910).
Pyruvate => Oxaloacetate. ATP + Pyruvate + HCO3- <=> ADP + Orthophosphate + Oxaloacetate (R00344, EC 6.4.1.1). Catalysed by pyruvate carboxylase: 140457003.
Acetyl-CoA => Malonyl-CoA. ATP + Acetyl-CoA + HCO3- <=> ADP + Orthophosphate + Malonyl-CoA (R00742, EC 6.4.1.2). Catalysed by acetyl-CoA carboxylase / biotin carboxylase 2: acacb (140488111); acetyl-CoA carboxylase / biotin carboxylase 1: acaca (140491475).
(R)-Lactate => Pyruvate. (R)-Lactate + 2 Ferricytochrome c <=> Pyruvate + 2 Ferrocytochrome c + 2 H+ (R00197, EC 1.1.2.4). Catalysed by D-lactate dehydrogenase (cytochrome): ldhd (140453119).
Phosphoenolpyruvate => Pyruvate. Nucleoside triphosphate + Pyruvate <=> NDP + Phosphoenolpyruvate (R02320, EC 2.7.1.40). Catalysed by pyruvate kinase: pkma.
(S)-Malate <=> Fumarate. (S)-Malate <=> Fumarate + H2O (R01082, EC 4.2.1.2). Catalysed by fumarate hydratase, class II: fh (140482866).
(S)-Lactate <=> Pyruvate. (S)-Lactate + NAD+ <=> Pyruvate + NADH + H+ (R00703, EC 1.1.1.27). Catalysed by L-lactate dehydrogenase: ldha (140493542).
Ethanol <=> Acetaldehyde. Ethanol + NADP+ <=> Acetaldehyde + NADPH + H+ (R00746, EC 1.1.1.2). Catalysed by alcohol dehydrogenase (NADP+): akr1a1a (140478463), akr1a1b (140479947).
Acetaldehyde <=> Acetate. Acetaldehyde + NAD+ + H2O <=> Acetate + NADH + H+ (R00710, EC 1.2.1.3). Catalysed by aldehyde dehydrogenase (NAD+): aldh16a1 (140489339), 140491575; aldehyde dehydrogenase family 9 member A1: aldh9a1a.1 (140479653); aldehyde dehydrogenase family 7 member A1: aldh7a1 (140486076).
Ethanol <=> Acetaldehyde. Ethanol + NAD+ <=> Acetaldehyde + NADH + H+ (R00754, EC 1.1.1.1). Catalysed by S-(hydroxymethyl)glutathione dehydrogenase / alcohol dehydrogenase: 140485573.
(R)-S-Lactoylglutathione => (R)-Lactate. (R)-S-Lactoylglutathione + H2O <=> Glutathione + (R)-Lactate (R01736, EC 3.1.2.6). Catalysed by hydroxyacylglutathione hydrolase: hagh (140464386).
(R)-S-Lactoylglutathione <=> Methylglyoxal. (R)-S-Lactoylglutathione <=> Glutathione + Methylglyoxal (R02530, EC 4.4.1.5). Catalysed by lactoylglutathione lyase: glo1 (140456005).

Modules complete in this genome
Pyruvate oxidation, pyruvate => acetyl-CoA (M00307)
